One subsystem of EMBL GEMs Kosakonia cowanii 888 76, a genome-scale metabolic model of Kosakonia cowanii 888 76: 3 reactions and 3 genes.
The model file names no subsystems; reactions are grouped by the subsystem or pathway that their identifiers have in BiGG, VMH, KEGG or MetaCyc, so a group may be only a fragment of its pathway.

1. Glycolate oxidase, EC 1.1.3.15
   Glycolate + O2 => Glyoxylate + Hydrogen peroxide  (cytosol)
   Genes: WP_076769759.1

2. Glyoxylate oxidase
   Glyoxylate + H2O + Nicotinamide adenine dinucleotide => 2 H+ + Nicotinamide adenine dinucleotide - reduced + Oxalate  (cytosol)
   Genes: WP_054804438.1

3. Glyoxylate dehydrogenase, EC 1.2.3.5
   Glyoxylate + H2O + O2 => H+ + Hydrogen peroxide + Oxalate  (cytosol)
   Genes: WP_054803898.1

Genes: WP_054804438.1, WP_054803898.1, WP_076769759.1

Subsystem: Glyoxylate and dicarboxylate metabolism